Cellular respiration > glycolysis > cytosolic glycolysis > glyceraldehyde 3-phosphate dehydrogenase activities > NAD-dependent glyceraldehyde 3-phosphate dehydrogenase
Dioscorea dumetorum, MapMan bin assignment (PLAZA 5.0)

Identifier: 2.1.1.4.1
Parent bin: Cellular respiration > glycolysis > cytosolic glycolysis > glyceraldehyde 3-phosphate dehydrogenase activities

Genes assigned to this bin (3):
- DDU739G0640
- DDU278G0010
- DDU469G0274
